Organism: Tripterygium wilfordii
Source: MapMan bin assignment (PLAZA 5.0)

Genes assigned to this bin (1):
- TWI59G0917

MapMan bin: Nucleotide metabolism > purines > catabolism > S-allantoin synthase (TTL)
Identifier: 6.1.5.6
Parent bin: Nucleotide metabolism > purines > catabolism
